KEGG_ACYLAMINOACYL-PEPTIDASE
Populus trichocarpa, PlantGSEA

acylaminoacyl-peptidase

Genes (1):
Potri.008G160400
